Protein biosynthesis > ribosome biogenesis > rRNA biosynthesis > rRNA transcription
Quercus lobata, MapMan bin assignment (PLAZA 5.0)

Identifier: 17.1.1.1
Parent bin: Protein biosynthesis > ribosome biogenesis > rRNA biosynthesis
Child terms with annotated genes: Protein biosynthesis > ribosome biogenesis > rRNA biosynthesis > rRNA transcription > rDNA chromatin transcription factor (NCL) (1); Protein biosynthesis > ribosome biogenesis > rRNA biosynthesis > rRNA transcription > rDNA transcriptional regulator (MAS2) (2)

Protein biosynthesis > ribosome biogenesis > rRNA biosynthesis > rRNA transcription > rDNA chromatin transcription factor (NCL) (1):
- NUC-L1 (nucleolin like 1)

Protein biosynthesis > ribosome biogenesis > rRNA biosynthesis > rRNA transcription > rDNA transcriptional regulator (MAS2) (2):
- LOC115979606 (NKAP-like protein)
- QL03p072399
